Organism: Seinonella peptonophila. Proteins placed by automatic annotation (unreviewed entries).

Sub-pathway: L-cysteine from L-serine
Step 1 of 2: serine O-acetyltransferase (EC 2.3.1.30). Genes: SAMN05444392_107146 (A0A1M4YU55)
  L-serine + acetyl-CoA = O-acetyl-L-serine + CoA [RHEA:24560]
Step 2 of 2: cysteine synthase (EC 2.5.1.47). Genes: SAMN05444392_107117 (A0A1M4YS94)
  O-acetyl-L-serine + hydrogen sulfide = L-cysteine + acetate [RHEA:14829]

Pathway: L-cysteine biosynthesis (amino-acid biosynthesis) in Seinonella peptonophila.
